Biosynthesis of vancomycin group antibiotics - Desulfolutivibrio sulfoxidireducens
KEGG pathway dsx01055
Organism: Desulfolutivibrio sulfoxidireducens (Prokaryotes > Bacteria > Thermodesulfobacteriota > Desulfolutivibrio)
Derived from the reference map by orthology, which does not show that the pathway is active here.
Class: Metabolism > Metabolism of terpenoids and polyketides

Reactions:
  dTDP-glucose => dTDP-4-oxo-6-deoxy-D-glucose. dTDP-glucose <=> dTDP-4-oxo-6-deoxy-D-glucose + H2O (R06513, EC 4.2.1.46). Catalysed by dTDP-glucose 4,6-dehydratase: rfbB (GD604_06510).
  (S)-4-Hydroxymandelate => 4-Hydroxyphenylglyoxylate. (S)-4-Hydroxymandelate + Oxygen <=> 4-Hydroxyphenylglyoxylate + Hydrogen peroxide (R06633, EC 1.1.3.46). Catalysed by 4-hydroxymandelate oxidase: GD604_14390.

Compounds on the reference map, across all species:
L-Tyrosine; Malonyl-CoA; dTDP-glucose; 3-(4-Hydroxyphenyl)pyruvate; (S)-4-Hydroxymandelate; 4-Hydroxyphenylglyoxylate; dTDP-3,4-dioxo-2,6-dideoxy-D-glucose; Vancomycin; dTDP-4-oxo-6-deoxy-D-glucose; Chloroeremomycin; 3,5-Dihydroxy-phenylglycine; dTDP-3-amino-2,3,6-trideoxy-4-keto-D-glucose; dTDP-3-amino-2,3,6-trideoxy-C-methyl-D-erythro-hexopyranos-4-ulose; dTDP-L-4-oxovancosamine; dTDP-L-epivancosamine; dTDP-L-vancosamine; L-4-Hydroxyphenylglycine; 3,5-Dihydroxyphenylacetyl-CoA; 3,5-Dihydroxyphenylglyoxylate

Drugs:
  Vancomycin (USP)

Related pathways:
  Phenylalanine, tyrosine and tryptophan biosynthesis; Amino sugar and nucleotide sugar metabolism; Pyruvate metabolism
